MapMan bin: Protein biosynthesis > organelle machinery > mitochondrial ribosome > small ribosomal subunit proteome > component mtRPS14
Species: Glycine max
Database: MapMan bin assignment (PLAZA 5.0)
Identifier: 17.7.1.2.12
Parent bin: Protein biosynthesis > organelle machinery > mitochondrial ribosome > small ribosomal subunit proteome

Genes assigned to this bin (1):
- Glyma.05G091932
